A KEGG organism pathway
Organism: Desulfovibrio mangrovi (Prokaryotes > Bacteria > Thermodesulfobacteriota > Desulfovibrio)
Projected from a reference pathway through KEGG orthologs, so not all of it need apply to this organism.
Only part of this genome's gene assignments is listed here.

Reaction sequence 1
(1) Acetyl-CoA <=> Acetyl phosphate. Acetyl-CoA + Orthophosphate <=> CoA + Acetyl phosphate (R00230, EC 2.3.1.8). Catalysed by phosphate acetyltransferase: pta (N1030_14575).
(2) Acetyl phosphate <=> Acetate. ATP + Acetate <=> ADP + Acetyl phosphate (R00315, EC 2.7.2.1). Catalysed by acetate kinase: N1030_14570.

Reaction sequence 2 (genes listed for only part of it)
(1) Acetyl-CoA => Pyruvate. 2 Reduced ferredoxin + Acetyl-CoA + CO2 + 2 H+ <=> 2 Oxidized ferredoxin + Pyruvate + CoA (R01196, EC 1.2.7.1, 1.2.7.11). Catalysed by 2-oxoglutarate/2-oxoacid ferredoxin oxidoreductase subunit alpha: N1030_03535, N1030_05945, N1030_12280; 2-oxoglutarate/2-oxoacid ferredoxin oxidoreductase subunit beta: N1030_03540, N1030_05940, N1030_12285; pyruvate-ferredoxin/flavodoxin oxidoreductase: nifJ (N1030_14595). Alternatively: Pyruvate + CoA + Oxidized flavodoxin <=> Acetyl-CoA + CO2 + Reduced flavodoxin (R10866, EC 1.2.8.1). Catalysed by pyruvate-ferredoxin/flavodoxin oxidoreductase: nifJ.
(2) Pyruvate => Phosphoenolpyruvate. ATP + Pyruvate + H2O <=> AMP + Phosphoenolpyruvate + Orthophosphate (R00199, EC 2.7.9.2). Catalysed by pyruvate, water dikinase: N1030_04590, N1030_10650, N1030_10765.
(3) Phosphoenolpyruvate => Oxaloacetate. Reaction R00345.
  Alternative to steps 2-3: Pyruvate => Oxaloacetate. ATP + Pyruvate + HCO3- <=> ADP + Orthophosphate + Oxaloacetate (R00344, EC 6.4.1.1). Catalysed by pyruvate carboxylase: N1030_04585.
(4) Oxaloacetate => (S)-Malate. Reaction R00342.
(5) (S)-Malate <=> Fumarate. (S)-Malate <=> Fumarate + H2O (R01082, EC 4.2.1.2). Catalysed by fumarate hydratase subunit alpha: N1030_12785; fumarate hydratase subunit beta: N1030_12790; fumarate hydratase, class II: fumC (N1030_11290).
(6) Fumarate <=> Succinate. Quinone + Succinate <=> Hydroquinone + Fumarate (R02164, EC 1.3.5.1). Catalysed by succinate dehydrogenase flavoprotein subunit: N1030_12775; succinate dehydrogenase iron-sulfur subunit: N1030_12780.
(7) Succinate => Succinyl-CoA. ATP + Succinate + CoA <=> ADP + Orthophosphate + Succinyl-CoA (R00405, EC 6.2.1.5). Catalysed by succinyl-CoA synthetase alpha subunit: sucD (N1030_03280).
(8) Succinyl-CoA => 2-Oxoglutarate. 2 Reduced ferredoxin + Succinyl-CoA + CO2 + 2 H+ <=> 2 Oxidized ferredoxin + 2-Oxoglutarate + CoA (R01197, EC 1.2.7.11, 1.2.7.3). Catalysed by 2-oxoglutarate/2-oxoacid ferredoxin oxidoreductase subunit alpha: N1030_03535, N1030_05945, N1030_12280; 2-oxoglutarate/2-oxoacid ferredoxin oxidoreductase subunit beta: N1030_03540, N1030_05940, N1030_12285; 2-oxoglutarate ferredoxin oxidoreductase subunit delta: N1030_03530, N1030_12275; 2-oxoglutarate ferredoxin oxidoreductase subunit gamma: N1030_03545, N1030_12290.
(9) 2-Oxoglutarate => Isocitrate. Isocitrate + NADP+ <=> 2-Oxoglutarate + CO2 + NADPH + H+ (R00267, EC 1.1.1.42). Catalysed by isocitrate dehydrogenase: icd (N1030_11085).
(10) Isocitrate => cis-Aconitate. Isocitrate <=> cis-Aconitate + H2O (R01900, EC 4.2.1.3). Catalysed by aconitate hydratase A / 2-methylisocitrate dehydratase: N1030_07860.
(11) cis-Aconitate => Citrate. Citrate <=> cis-Aconitate + H2O (R01325, EC 4.2.1.3). Catalysed by aconitate hydratase A / 2-methylisocitrate dehydratase: N1030_07860.
(12) Citrate => (3S)-Citryl-CoA. Reaction R01322.
(13) (3S)-Citryl-CoA => Oxaloacetate + Acetyl-CoA. Reaction R00354.

Reaction sequence 3 (genes listed for only part of it)
(1) CO2 => CO. CO + H2O + 2 Oxidized ferredoxin <=> CO2 + 2 Reduced ferredoxin + 2 H+ (R07157, EC 1.2.7.4). Catalysed by anaerobic carbon-monoxide dehydrogenase iron sulfur subunit: N1030_04335; anaerobic carbon-monoxide dehydrogenase catalytic subunit: cooS (N1030_14405).
(2) From the substrate of step 1: CO2 => Formate. Formate + NADP+ <=> CO2 + NADPH + H+ (R00134, EC 1.17.1.10). Catalysed by formate dehydrogenase (NADP+) alpha subunit: fdhF (N1030_00160).
(3) Formate + Tetrahydrofolate => 10-Formyltetrahydrofolate. Tetrahydrofolate + Formate + ATP <=> ADP + Orthophosphate + 10-Formyltetrahydrofolate (R00943, EC 6.3.4.3). Catalysed by formate--tetrahydrofolate ligase: N1030_00140.
(4) 10-Formyltetrahydrofolate => 5,10-Methenyltetrahydrofolate. 5,10-Methenyltetrahydrofolate + H2O <=> 10-Formyltetrahydrofolate + H+ (R01655, EC 3.5.4.9). Catalysed by methylenetetrahydrofolate dehydrogenase (NADP+) / methenyltetrahydrofolate cyclohydrolase: folD (N1030_00145).
(5) 5,10-Methenyltetrahydrofolate => 5,10-Methylenetetrahydrofolate. 5,10-Methylenetetrahydrofolate + NADP+ <=> 5,10-Methenyltetrahydrofolate + NADPH (R01220, EC 1.5.1.5). Catalysed by methylenetetrahydrofolate dehydrogenase (NADP+) / methenyltetrahydrofolate cyclohydrolase: folD.
(6) 5,10-Methylenetetrahydrofolate => 5-Methyltetrahydrofolate. 5-Methyltetrahydrofolate + NAD+ <=> 5,10-Methylenetetrahydrofolate + NADH + H+ (R07168, EC 1.5.1.54). Catalysed by methylenetetrahydrofolate reductase (NADH): metF (N1030_05475).
(7) CO + 5-Methyltetrahydrofolate => Tetrahydrofolate + Acetyl-CoA. Reaction R02289 then R08433 or R10243.

Further reactions
  Acetyl-CoA => Malonyl-CoA. ATP + Acetyl-CoA + HCO3- <=> ADP + Orthophosphate + Malonyl-CoA (R00742, EC 6.4.1.2). Catalysed by acetyl-CoA carboxylase carboxyl transferase subunit alpha: N1030_02485.
  Acetate => Acetyl-CoA. ATP + Acetate + CoA <=> AMP + Diphosphate + Acetyl-CoA (R00235, EC 6.2.1.1). Catalysed by acetyl-CoA synthetase: N1030_02080, acs (N1030_08365), acs (N1030_10710).

Name of this pathway: Carbon fixation pathways in prokaryotes - Desulfovibrio mangrovi
KEGG pathway psyf00720
Class: Metabolism > Energy metabolism

Modules complete in this genome
  Phosphate acetyltransferase-acetate kinase pathway, acetyl-CoA => acetate (M00579)
